# Monobactam biosynthesis - Corynebacterium casei
KEGG pathway ccg00261
Organism: Corynebacterium casei (Prokaryotes > Bacteria > Actinomycetota > Corynebacterium)
Derived from the reference map by orthology, which does not show that the pathway is active here.
Class: Metabolism > Biosynthesis of other secondary metabolites

Monobactams are beta-lactam antibiotics containing a monocyclic beta-lactam nucleus, which is structurally different from penicillin and cephalosporin core structures with another fused ring. This diagram shows biosynthesis of nocardicin A, a naturally occurring monobactam, via the pentapeptide formed by condensation of L-4-hydroxyphenylglycine (L-pHPG), L-arginine and L-serine. Other naturally occurring monobactams are also shown but the biosynthetic pathway is not yet fully characterized. Sulfazecin and other 3-aminomonobactamic acid derivatives are derived from serine or threonine, and tabtoxinine-beta-lactam is a phytotoxin. Aztreonam, a synthetic monobactam originally isolated as SQ 26,180 from Chromobacterium violaceum, is the first clinically used monobactam.

Reactions:
* L-Aspartate => 4-Phospho-L-aspartate. ATP + L-Aspartate <=> ADP + 4-Phospho-L-aspartate (R00480, EC 2.7.2.4). Catalysed by aspartate kinase: CCASEI_01670.
* Sulfate => Adenylyl sulfate. ATP + Sulfate <=> Diphosphate + Adenylyl sulfate (R00529, EC 2.7.7.4). Catalysed by sulfate adenylyltransferase subunit 1: CCASEI_12975; sulfate adenylyltransferase subunit 2: CCASEI_12980.
* Pyruvate + L-Aspartate 4-semialdehyde => (2S,4S)-4-Hydroxy-2,3,4,5-tetrahydrodipicolinate. L-Aspartate 4-semialdehyde + Pyruvate <=> (2S,4S)-4-Hydroxy-2,3,4,5-tetrahydrodipicolinate + H2O (R10147, EC 4.3.3.7). Catalysed by 4-hydroxy-tetrahydrodipicolinate synthase: CCASEI_11185, CCASEI_06255, CCASEI_09245.
* (2S,4S)-4-Hydroxy-2,3,4,5-tetrahydrodipicolinate => 2,3,4,5-Tetrahydrodipicolinate. 2,3,4,5-Tetrahydrodipicolinate + NAD+ + H2O <=> (2S,4S)-4-Hydroxy-2,3,4,5-tetrahydrodipicolinate + NADH + H+ (R04198, EC 1.17.1.8). Catalysed by 4-hydroxy-tetrahydrodipicolinate reductase: CCASEI_06245.
* (2S,4S)-4-Hydroxy-2,3,4,5-tetrahydrodipicolinate => 2,3,4,5-Tetrahydrodipicolinate. 2,3,4,5-Tetrahydrodipicolinate + NADP+ + H2O <=> (2S,4S)-4-Hydroxy-2,3,4,5-tetrahydrodipicolinate + NADPH + H+ (R04199, EC 1.17.1.8). Catalysed by 4-hydroxy-tetrahydrodipicolinate reductase: CCASEI_06245.

Other genes on the map:
* CCASEI_01665: aspartate-semialdehyde dehydrogenase [K00133; EC 1.2.1.11]

Compounds on the reference map, across all species:
S-Adenosyl-L-methionine; Pyruvate; L-Aspartate; Sulfate; L-Arginine; L-Serine; L-Tyrosine; L-Threonine; Adenylyl sulfate; L-Aspartate 4-semialdehyde; Isonocardicin A; 3-(4-Hydroxyphenyl)pyruvate; Nocardicin E; Nocardicin A; 4-Phospho-L-aspartate; (S)-4-Hydroxymandelate; 4-Hydroxyphenylglyoxylate; 2,3,4,5-Tetrahydrodipicolinate; N-Acetyl-L-2-amino-6-oxopimelate; L-4-Hydroxyphenylglycine; SQ 26180; Nocardicin C; Isonocardicin C; Nocardicin G; (2S,4S)-4-Hydroxy-2,3,4,5-tetrahydrodipicolinate; C20911; C20912; C20913; C20914; C20915; C20916; Tabtoxin; Tabtoxinine-beta-lactam; Isotabtoxin; Tabtoxinine-delta-lactam; N1-Acetyl-tabtoxinine-beta-lactam; Sulfazecin; MM 42842; 3alpha-Hydroxy-3-aminoacylmonobactamic acid

Related pathways:
* Alanine, aspartate and glutamate metabolism; Glycine, serine and threonine metabolism; Lysine biosynthesis; Phenylalanine, tyrosine and tryptophan biosynthesis
